MapMan bin: Protein biosynthesis > translation initiation > Pre-Initiation Complex (PIC) module > eIF3 mRNA-to-PIC binding complex > component eIF3b
Species: Digitaria exilis
Database: MapMan bin assignment (PLAZA 5.0)
Identifier: 17.4.1.3.2
Parent bin: Protein biosynthesis > translation initiation > Pre-Initiation Complex (PIC) module > eIF3 mRNA-to-PIC binding complex

Genes assigned to this bin (4):
- Dexi9A01G0028430
- Dexi2A01G0021970
- Dexi2B01G0020460
- Dexi9B01G0027300
